A KEGG organism pathway
Organism: Croceibacter atlanticus (Prokaryotes > Bacteria > Bacteroidota > Croceibacter)
Genes are placed on KEGG's reference pathway by orthology. The organism may not use every step.

## Genes
* CA2559_01115: putative outer membrane transport/efflux protein [K12340]
* CA2559_01590: putative outer membrane protein TolC [K12340]
* CA2559_01970: outer membrane efflux protein, putative [K12340]
* CA2559_08751: putative protein-export transmembrane SecDF protein [K12257]
* CA2559_00055: elongation factor Tu [K03073]
* CA2559_00680: hypothetical protein [K03075]
* CA2559_05820: preprotein translocase SecY [K03076]
* CA2559_12913: preprotein translocase, YajC subunit [K03210]
* CA2559_08476: putative inner membrane protein translocase component YidC [K03217]
* CA2559_09101: translocase [K03070; EC 7.4.2.8]
* CA2559_13548: recognition particle-docking protein FtsY [K03110]
* CA2559_05915: signal recognition particle protein [K03106; EC 3.6.5.4]
* CA2559_02885: hypothetical protein [K03116]
* CA2559_07460: Twin-arginine translocation protein TatA/E [K03116]
* CA2559_12353: putative Sec-independent protein translocase component [K03118]

This pathway is Bacterial secretion system - Croceibacter atlanticus.
KEGG pathway cat03070
Class: Environmental Information Processing > Membrane transport

Gram-negative bacteria secrete a wide range of proteins whose functions include biogenesis of organelles, such as pilli and flagella, nutrient acquisition, virulence, and efflux of drugs and other toxins. Six distinct secretion systems have been shown to mediate protein export through the inner and outer membranes of Gram-negative bacteria. These pathways are highly conserved throughout the Gram-negative bacterial species. In Gram-positive bacteria, secreted proteins are commonly translocated across the single membrane by the Sec pathway or the two-arginine (Tat) pathway.
